# Homologous recombination - Chlamydia serpentis
KEGG pathway csee03440
Organism: Chlamydia serpentis (Prokaryotes > Bacteria > Chlamydiota > Chlamydia)
Genes are placed on KEGG's reference pathway by orthology. The organism may not use every step.
Class: Genetic Information Processing > Replication and repair

Genes
  pnp (C10C_0971): Polyribonucleotide nucleotidyltransferase,polynucleotide phosphorylase/polyadenylase,RNase PH-related exoribonuclease,polyribonucleotide nucleotidyltransferase,3' exoribonuclease family, domain 1 [K00962; EC 2.7.7.8]
  ruvC (C10C_0584): Crossover junction endodeoxyribonuclease RuvC,Holliday junction resolvase,crossover junction endodeoxyribonuclease RuvC,Crossover junction endodeoxyribonuclease RuvC [K01159; EC 3.1.21.10]
  C10CP_0003: Replicative DNA helicase [K02314; EC 5.6.2.3]
  dnaC (C10C_0579): Replicative DNA helicase,replicative DNA helicase,Replicative DNA helicase,replicative DNA helicase,DnaB-like helicase C terminal domain [K02314; EC 5.6.2.3]
  dnaG (C10C_0913): DNA primase,DNA primase,DNA primase (bacterial type),DNA primase,CHC2 zinc finger [K02316; EC 2.7.7.101]
  dnaE (C10C_0631): DNA polymerase III subunit alpha,DNA polymerase III subunit alpha,DNA polymerase III, alpha subunit,Bacterial DNA polymerase III alpha subunit [K02337; EC 2.7.7.7]
  dnaN (C10C_0308): DNA polymerase III subunit beta,DNA polymerase III subunit beta,DNA polymerase III, beta subunit,DNA polymerase III beta subunit, N-terminal domain [K02338; EC 2.7.7.7]
  C10C_0348: hypothetical protein,DNA polymerase III, delta subunit [K02340; EC 2.7.7.7]
  polC_1 (C10C_0374): DNA polymerase III polC-type,DNA polymerase III subunit epsilon,Uncharacterized protein conserved in bacteria,DNA polymerase III, alpha subunit, Gram-positive type,Exonuclease [K02342; EC 2.7.7.7]
  polC_2 (C10C_0619): DNA polymerase III polC-type,DNA polymerase III subunit epsilon,Uncharacterized protein conserved in bacteria,DNA polymerase III, alpha subunit, Gram-positive type,Exonuclease [K02342; EC 2.7.7.7]
  dnaX_1 (C10C_0028): DNA polymerase III subunit tau,DNA polymerase III subunits gamma and tau,Holliday junction resolvasome, helicase subunit,DNA polymerase III, subunit gamma and tau,ATPase family associated with various cellular activities (AAA) [K02343; EC 2.7.7.7]
  dnaX_2 (C10C_0243): DNA polymerase III subunit tau,DNA polymerase III subunit delta',DNA polymerase III, delta' subunit [K02343; EC 2.7.7.7]
  ssb (C10C_0351): Helix-destabilizing protein,single-stranded DNA-binding protein,single-stranded DNA-binding protein,Single-strand binding protein family [K03111]
  ruvA (C10C_0583): Holliday junction ATP-dependent DNA helicase RuvA,Holliday junction DNA helicase RuvA,Holliday junction DNA helicase RuvA,RuvA N terminal domain [K03550]
  ruvB (C10C_0355): Holliday junction ATP-dependent DNA helicase RuvB,Holliday junction DNA helicase RuvB,Holliday junction resolvasome, helicase subunit,Holliday junction DNA helicase RuvB,Holliday junction DNA helicase ruvB N-terminus [K03551; EC 5.6.2.4]
  recA (C10C_0733): Recombinase A,recombinase A,RecA-superfamily ATPases implicated in signal transduction,protein RecA,recA bacterial DNA recombination protein [K03553]
  recD_1 (C10C_0103): Exodeoxyribonuclease V alpha chain,exonuclease V subunit alpha,helicase, RecD\/TraA family,Viral (Superfamily 1) RNA helicase [K03581; EC 3.1.11.5]
  recD_2 (C10C_0723): Exodeoxyribonuclease V alpha chain,exonuclease V subunit alpha,exodeoxyribonuclease V, alpha subunit,Uncharacterized conserved protein (DUF2075) [K03581; EC 3.1.11.5]
  recB (C10C_0708): Exodeoxyribonuclease V beta chain,exonuclease V subunit beta,Superfamily I DNA and RNA helicases,exodeoxyribonuclease V, beta subunit,UvrD\/REP helicase [K03582; EC 3.1.11.5]
  C10C_0707: Exonuclease V gamma subunit,exodeoxyribonuclease V, gamma subunit,Exodeoxyribonuclease V, gamma subunit [K03583; EC 3.1.11.5]
  recO (C10C_0550): Recombination protein O,DNA repair protein RecO,DNA repair protein RecO,Recombination protein O N terminal [K03584]
  recF (C10C_0309): DNA replication and repair protein recF,recombination protein F,Recombinational DNA repair ATPase (RecF pathway),DNA replication and repair protein RecF,RecF\/RecN\/SMC N terminal domain [K03629]
  pcrA (C10C_0743): ATP-dependent DNA helicase pcrA,DNA-dependent helicase II,Superfamily I DNA and RNA helicases,ATP-dependent DNA helicase PcrA,UvrD\/REP helicase [K03657; EC 5.6.2.4]
  priA (C10C_0897): Primosomal protein N',primosome assembly protein PriA,ATP-dependent protease HslVU (ClpYQ), peptidase subunit,primosomal protein N',Type III restriction enzyme, res subunit [K04066; EC 5.6.2.4]
  recR (C10C_0269): Recombination protein RecR,recombination protein RecR,Recombinational DNA repair protein (RecF pathway),recombination protein RecR,Toprim domain [K06187]
  recJ (C10C_0521): Single-stranded-DNA-specific exonuclease recJ,ssDNA exonuclease RecJ,Uncharacterized protein conserved in bacteria,single-stranded-DNA-specific exonuclease RecJ,DHH family [K07462; EC 3.1.-.-]
